One subsystem of Gemmobacter-aquarius (paromita98/RECONSTRUCTION-OF-GENOME-SCALE-METABOLIC-MODEL), a genome-scale metabolic model of Paragemmobacter aquarius: 19 reactions and 3 genes.

reaction | equation | compartment | EC | gene rule | PMID
ATP:pyruvate,phosphate phosphotransferase | Phosphate + Pyruvate + ATP → PPi + 2 H+ + AMP + Phosphoenolpyruvate | cytosol | 2.7.9.1 | NZ_CP028918_1_2365283_2363028 | -
phosphate:oxaloacetate carboxy-lyase (adding phosphate;phosphoenolpyruvate-forming) | H2O + CO2 + Phosphoenolpyruvate → Phosphate + H+ + Oxaloacetate | cytosol | 4.1.1.31 | - | -
acetyl-CoA:oxaloacetate C-acetyltransferase (thioester-hydrolysing) | H2O + Acetyl-CoA + Oxaloacetate → H+ + CoA + Citrate | cytosol | 2.3.3.3, 2.3.3.16, 2.3.3.1, 4.1.3.7 | - | -
citrate hydroxymutase | Citrate ⇌ Isocitrate | cytosol | 4.2.1.3, 4.2.1.4 | - | -
Isocitrate:NADP+ oxidoreductase (decarboxylating) | NADP + Isocitrate → CO2 + 2-Oxoglutarate + NADPH | cytosol | 1.1.1.42 | NZ_CP028918_1_2749880_2747688 | -
L-Glutamate:ferredoxin oxidoreductase (transaminating) | 2 H+ + 2-Oxoglutarate + L-Glutamine + 2 Reducedferredoxin → 2 L-Glutamate + 2 Oxidizedferredoxin | cytosol | 1.4.7.1 | NZ_CP028918_1_3504083_3508498 | -
Isocitrate:NAD+ oxidoreductase (decarboxylating) | NAD + Isocitrate → CO2 + NADH + 2-Oxoglutarate | cytosol | 1.1.1.87, 1.1.1.286 | - | -
Isocitrate:NADP+ oxidoreductase (decarboxylating) | NADP + Isocitrate ⇌ H+ + NADPH + Oxalosuccinate | cytosol | 1.1.1.42 | NZ_CP028918_1_2749880_2747688 | -
oxalosuccinate carboxy-lyase (2-oxoglutarate-forming) | H+ + Oxalosuccinate → CO2 + 2-Oxoglutarate | cytosol | 1.1.1.42 | NZ_CP028918_1_2749880_2747688 | -
Isocitrate:NADP+ oxidoreductase | NADP + D-threo-Isocitric acid ⇌ H+ + NADPH + Oxalosuccinate | cytosol | 1.1.1.42 | NZ_CP028918_1_2749880_2747688 | -
Isocitrate:NADP+ oxidoreductase | NADP + D-erythro-Isocitric acid ⇌ H+ + NADPH + Oxalosuccinate | cytosol | 1.1.1.42 | NZ_CP028918_1_2749880_2747688 | -
isocitrate hydro-lyase (cis-aconitate-forming) | Isocitrate ⇌ H2O + cis-Aconitate | cytosol | 4.2.1.3, 4.2.1.4 | - | -
citrate hydro-lyase (cis-aconitate-forming) | Citrate ⇌ H2O + cis-Aconitate | cytosol | 4.2.1.3, 4.2.1.4 | - | -
isocitrate hydro-lyase (cis-aconitate-forming) | D-threo-Isocitric acid ⇌ H2O + cis-Aconitate | cytosol | 4.2.1.3, 4.2.1.4 | - | -
isocitrate hydro-lyase (cis-aconitate-forming) | D-erythro-Isocitric acid ⇌ H2O + cis-Aconitate | cytosol | 4.2.1.3, 4.2.1.4 | - | -
citrate hydroxymutase | Citrate ⇌ D-threo-Isocitric acid | cytosol | 4.2.1.3, 4.2.1.4 | - | -
Isocitrate:NADP+ oxidoreductase (decarboxylating) | NADP + D-threo-Isocitric acid → CO2 + 2-Oxoglutarate + NADPH | cytosol | 1.1.1.42 | NZ_CP028918_1_2749880_2747688 | -
citrate hydroxymutase | Citrate ⇌ D-erythro-Isocitric acid | cytosol | 4.2.1.3, 4.2.1.4 | - | -
Isocitrate:NADP+ oxidoreductase (decarboxylating) | NADP + D-erythro-Isocitric acid → CO2 + 2-Oxoglutarate + NADPH | cytosol | 1.1.1.42 | NZ_CP028918_1_2749880_2747688 | -

Subsystem: L-glutamine biosynthesis III